Organism: Thalassospira alkalitolerans. Proteins placed by automatic annotation (unreviewed entries).

Member: 3-deoxy-8-phosphooctulonate synthase (EC 2.5.1.55). Genes: kdsA (TALK_07340, A0A1Y2LCV5)
  D-arabinose 5-phosphate + phosphoenolpyruvate + H2O = 3-deoxy-alpha-D-manno-2-octulosonate-8-phosphate + phosphate [RHEA:14053]

Pathway: lipopolysaccharide biosynthesis (bacterial outer membrane biogenesis) in Thalassospira alkalitolerans.
